Organism: Dysgonomonas hofstadii. Proteins placed by automatic annotation (unreviewed entries).

Sub-pathway: 2-oxobutanoate from L-threonine
Step 1 of 1: threonine ammonia-lyase (EC 4.3.1.19). Genes: ilvA (GGR21_002785, A0A840CWN2)
  L-threonine = 2-oxobutanoate + NH4(+) [RHEA:22108]

Sub-pathway: L-isoleucine from 2-oxobutanoate
Step 1 of 4: acetolactate synthase (EC 2.2.1.6). Genes: GGR21_001026 (A0A840CGM3), GGR21_001025 (A0A840CII5)
  2 pyruvate + H(+) = (2S)-2-acetolactate + CO2 [RHEA:25249]
Step 3 of 4: dihydroxy-acid dehydratase (EC 4.2.1.9). Genes: ilvD (GGR21_001029, A0A840CGQ8)
  (2R,3R)-2,3-dihydroxy-3-methylpentanoate = (S)-3-methyl-2-oxopentanoate + H2O [RHEA:27694]
  (2R)-2,3-dihydroxy-3-methylbutanoate = 3-methyl-2-oxobutanoate + H2O [RHEA:24809]
Step 4 of 4: branched-chain-amino-acid transaminase (EC 2.6.1.42). Genes: GGR21_000560 (A0A840CSF6)
  L-valine + 2-oxoglutarate = 3-methyl-2-oxobutanoate + L-glutamate [RHEA:24813]
  L-isoleucine + 2-oxoglutarate = (S)-3-methyl-2-oxopentanoate + L-glutamate [RHEA:24801]
  L-leucine + 2-oxoglutarate = 4-methyl-2-oxopentanoate + L-glutamate [RHEA:18321]

Not placed at a step:
Other members. Genes: GGR21_001023 (A0A840CNN3)

Pathway: L-isoleucine biosynthesis (amino-acid biosynthesis) in Dysgonomonas hofstadii.
